# C5-Branched dibasic acid metabolism - Anoxybacteroides amylolyticum
KEGG pathway aamy00660
Organism: Anoxybacteroides amylolyticum (Prokaryotes > Bacteria > Bacilli > Anoxybacteroides)
Projected from a reference pathway through KEGG orthologs, so not all of it need apply to this organism.
Class: Metabolism > Carbohydrate metabolism

[Isoleucine biosynthesis, pyruvate => 2-oxobutanoate (module M00535, partly present)]
1) Pyruvate => (R)-2-Methylmalate. Reaction R07399. No gene is listed for this step.
2) (R)-2-Methylmalate <=> 2-Methylmaleate. (R)-2-Methylmalate <=> 2-Methylmaleate + H2O (R03896, EC 4.2.1.35). Catalysed by 3-isopropylmalate/(R)-2-methylmalate dehydratase large subunit: leuC (GFC30_2921); 3-isopropylmalate/(R)-2-methylmalate dehydratase small subunit: leuD (GFC30_2920).
3) 2-Methylmaleate <=> D-erythro-3-Methylmalate. 2-Methylmaleate + H2O <=> D-erythro-3-Methylmalate (R03898, EC 4.2.1.35). Catalysed by 3-isopropylmalate/(R)-2-methylmalate dehydratase large subunit: leuC; 3-isopropylmalate/(R)-2-methylmalate dehydratase small subunit: leuD.
4) D-erythro-3-Methylmalate <=> 2-Oxobutanoate. 2-Oxobutanoate + CO2 + NADH + H+ <=> D-erythro-3-Methylmalate + NAD+ (R00994, EC 1.1.1.85). Catalysed by 3-isopropylmalate dehydrogenase: leuB (GFC30_2922).

[Further reactions]
  Pyruvate => (S)-2-Acetolactate. (S)-2-Acetolactate + CO2 <=> 2 Pyruvate (R00226, EC 2.2.1.6). Catalysed by acetolactate synthase I/II/III large subunit: ilvB (GFC30_2926); acetolactate synthase I/III small subunit: ilvN (GFC30_2925).
  Itaconate <=> Itaconyl-CoA. ATP + Itaconate + CoA <=> ADP + Orthophosphate + Itaconyl-CoA (R02404, EC 6.2.1.5). Catalysed by succinyl-CoA synthetase alpha subunit: sucD (GFC30_1502); succinyl-CoA synthetase beta subunit: sucC (GFC30_1501).
